A KEGG organism pathway
Organism: Edwardsiella sp. LADL05-105 (Prokaryotes > Bacteria > Enterobacteria > Edwardsiella)
Genes are placed on KEGG's reference pathway by orthology. The organism may not use every step.

Genes:
  flgA (AAZ33_06320): flagellar basal body P-ring formation protein FlgA [K02386]
  flgB (AAZ33_06325): flagellar basal-body rod protein FlgB [K02387]
  flgC (AAZ33_06330): flagellar basal-body rod protein FlgC [K02388]
  flgD (AAZ33_06335): flagellar basal-body rod modification protein FlgD [K02389]
  flgE (AAZ33_06340): flagellar hook protein FlgE [K02390]
  flgG (AAZ33_06350): flagellar basal-body rod protein FlgG [K02392]
  flgH (AAZ33_06355): flagellar L-ring protein FlgH [K02393]
  flgJ (AAZ33_06365): peptidoglycan hydrolase FlgJ [K02395]
  flgK (AAZ33_06370): flagellar hook-associated protein 1 [K02396]
  flgL (AAZ33_06375): flagellar hook-associated protein 3 FlgL [K02397]
  flgM (AAZ33_06315): anti-sigma-28 factor FlgM [K02398]
  flgN (AAZ33_06310): flagellar biosynthesis protein FlgN [K02399]
  flhA (AAZ33_06300): flagellar biosynthesis protein FlhA [K02400]
  flhB (AAZ33_06295): flagellar biosynthesis protein FlhB [K02401]
  flhC (AAZ33_06915): flagellar transcriptional regulator FlhC [K02402]
  flhD (AAZ33_06910): flagellar transcriptional regulator FlhD [K02403]
  AAZ33_11220: RNA polymerase sigma factor FliA [K02405]
  AAZ33_11225: flagellin FliC [K02406]
  AAZ33_11230: flagellin FliC [K02406]
  fliD (AAZ33_11235): flagellar hook-associated protein 2 [K02407]
  fliE (AAZ33_11265): flagellar hook-basal body complex protein FliE [K02408]
  fliF (AAZ33_11270): flagellar M-ring protein FliF [K02409]
  fliG (AAZ33_11275): flagellar motor switch protein FliG [K02410]
  fliH (AAZ33_11280): flagellar assembly protein FliH [K02411]
  fliI (AAZ33_11285): flagellum-specific ATP synthase FliI [K02412; EC 7.4.2.8]
  fliJ (AAZ33_11290): flagellar protein FliJ [K02413]
  fliL (AAZ33_11300): flagellar protein FliL [K02415]
  fliM (AAZ33_11305): flagellar motor switch protein FliM [K02416]
  fliN (AAZ33_11310): flagellar motor switch protein FliN [K02417]
  fliO (AAZ33_11315): flagellar protein FliO/FliZ [K02418]
  fliP (AAZ33_11320): flagellar biosynthesis protein FliP [K02419]
  fliQ (AAZ33_11325): flagellar biosynthesis protein FliQ [K02420]
  fliR (AAZ33_11330): flagellar biosynthesis protein FliR [K02421]
  fliS (AAZ33_11240): flagellar secretion chaperone FliS [K02422]
  fliT (AAZ33_11245): flagellar protein FliT [K02423]
  AAZ33_07965: amino acid ABC transporter substrate-binding protein [K02424]
  fliZ (AAZ33_11215): regulator of sigma S factor FliZ [K02425]
  motA (AAZ33_06920): flagellar motor stator protein MotA [K02556]
  motB (AAZ33_06925): flagellar motor protein MotB [K02557]
  rpoD (AAZ33_02110): RNA polymerase primary sigma factor [K03086]
  rpoN (AAZ33_02330): RNA polymerase factor sigma-54 [K03092]

Name of this pathway: Flagellar assembly - Edwardsiella sp. LADL05-105
KEGG pathway edl02040
Class: Cellular Processes > Cell motility
